# Novobiocin biosynthesis - Geobacillus sp. Y412MC52
KEGG pathway gya00401
Organism: Geobacillus sp. Y412MC52 (Prokaryotes > Bacteria > Bacilli > Geobacillus)
Genes are placed on KEGG's reference pathway by orthology. The organism may not use every step.
Class: Metabolism > Biosynthesis of other secondary metabolites

## Reactions
- L-Tyrosine <=> 3-(4-Hydroxyphenyl)pyruvate. L-Tyrosine + 2-Oxoglutarate <=> 3-(4-Hydroxyphenyl)pyruvate + L-Glutamate (R00734, EC 2.6.1.1, 2.6.1.9). Catalysed by aspartate aminotransferase: GYMC52_2154; histidinol-phosphate aminotransferase: GYMC52_2180.
- Prephenate => 3-(4-Hydroxyphenyl)pyruvate. Prephenate + NAD+ <=> 3-(4-Hydroxyphenyl)pyruvate + CO2 + NADH + H+ (R01728, EC 1.3.1.12). Catalysed by prephenate dehydrogenase: GYMC52_2179.
